A KEGG organism pathway
Organism: Abyssicoccus albus (Prokaryotes > Bacteria > Bacilli > Abyssicoccus)
Derived from the reference map by orthology, which does not show that the pathway is active here.

[Reactions]
* L-Alanine <=> D-Alanine (R00401, EC 5.1.1.1). Catalysed by alanine racemase: BVH56_01605.
* D-Alanine => D-Alanyl-D-alanine. ATP + 2 D-Alanine <=> ADP + Orthophosphate + D-Alanyl-D-alanine (R01150, EC 6.3.2.4). Catalysed by D-alanine-D-alanine ligase: BVH56_01570.
* D-Glutamine => D-Glutamate. D-Glutamine + H2O <=> D-Glutamate + Ammonia (R01579, EC 3.5.1.2). Catalysed by phosphoribosylformylglycinamidine synthase subunit PurQ / glutaminase: BVH56_02785.
* D-Glutamate => UDP-N-acetylmuramoyl-L-alanyl-D-glutamate. ATP + UDP-N-acetylmuramoyl-L-alanine + D-Glutamate <=> ADP + Orthophosphate + UDP-N-acetylmuramoyl-L-alanyl-D-glutamate (R02783, EC 6.3.2.9). Catalysed by UDP-N-acetylmuramoylalanine--D-glutamate ligase: BVH56_05315.
* L-Glutamate <=> D-Glutamate (R00260, EC 5.1.1.3). Catalysed by glutamate racemase: BVH56_05700.

The pathway described above: D-Amino acid metabolism - Abyssicoccus albus
KEGG pathway sbac00470
Class: Metabolism > Metabolism of other amino acids
